Integrin signaling - Leopardus geoffroyi (Geoffroy's cat)
KEGG pathway lgf04518
Organism: Leopardus geoffroyi (Geoffroy's cat) (Eukaryotes > Animals > Mammals > Carnivora)
Genes are placed on KEGG's reference pathway by orthology. The organism may not use every step.

## Interactions and regulation (reference wiring, genes placed by orthology)
* LAMC3 group (LAMC3, LAMB4, LAMA1, LAMA2, LAMA5, LAMA3, LAMA4, LAMB1, LAMB2, LAMB3, LAMC1, LAMC2) activates the complex of ITGB1 + ITGA3.
* VCAM1 activates the complex of ITGA9 + ITGB1.
* FN1 activates the complex of ITGB1 + ITGA5.
* FN1 activates the complex of ITGAV + ITGB1.
* COL1A1 group (COL1A1, COL1A2, COL2A1, COL4A6, COL4A5, COL4A4, COL4A3, COL4A2, COL4A1, COL6A3, COL6A2, COL6A1, COL6A6, COL6A5, COL9A3, COL9A2, COL9A1, 123611579 [COL6A]) activates the complex of ITGB1 + ITGA1.
* LAMC3 group activates the complex of ITGB1 + ITGA1.
* COL1A1 group activates the complex of ITGA2 + ITGB1.
* LAMC3 group activates the complex of ITGA2 + ITGB1.
* CHAD activates the complex of ITGA2 + ITGB1.
* RELN activates the complex of ITGB1 + ITGA3.
* THBS3 group (THBS3, COMP, THBS4, THBS2, THBS1) activates the complex of ITGB1 + ITGA3.
* LAMC3 group activates the complex of ITGB1 + ITGA6.
* SPP1 activates the complex of ITGA9 + ITGB1.
* TNR group (TNR, TNN, TNC, TNXB) activates the complex of ITGA9 + ITGB1.
* VCAM1 activates the complex of ITGB1 + ITGA4.
* ICAM4 activates the complex of ITGB1 + ITGA4.
* MADCAM1 activates the complex of ITGB1 + ITGA4.
* CDH1 activates the complex of ITGAE + ITGB7.
* ICAM1 group (ICAM1, ICAM2, ICAM3, ICAM4) activates the complex of ITGAL + ITGB2.
* 123605204 [C3] activates the complex of 123588941 [ITGAM] + ITGB2.
* ICAM1/ICAM4 activates the complex of 123588941 [ITGAM] + ITGB2.
* FGA/FGB/FGG activates the complex of 123588941 [ITGAM] + ITGB2.
* FN1 activates the complex of ITGA8 + ITGB1.
* VTN activates the complex of ITGA8 + ITGB1.
* TNR group activates the complex of ITGA8 + ITGB1.
* FBN1 activates the complex of ITGB1 + ITGA5.
* DSPP activates the complex of ITGB1 + ITGA5.
* SPP1 activates the complex of ITGB1 + ITGA5.
* THBS3 group activates the complex of ITGB1 + ITGA5.
* SPP1 activates the complex of ITGAV + ITGB1.
* VTN activates the complex of ITGAV + ITGB1.
* VTN activates the complex of ITGAV + ITGB3.
* FN1 activates the complex of ITGAV + ITGB3.
* VWF activates the complex of ITGAV + ITGB3.
* SPP1 activates the complex of ITGAV + ITGB3.
* COL1A1 group activates the complex of ITGA10 + ITGB1.
* COL1A1 group activates the complex of ITGA11 + ITGB1.
* LAMC3 group activates the complex of ITGB1 + ITGA7.
* LAMC3 group activates the complex of ITGA6 + ITGB4.
* FN1 activates the complex of ITGA4 + ITGB7.
* FN1 activates the complex of ITGB1 + ITGA4.
* SPP1 activates the complex of ITGB1 + ITGA4.
* THBS3 group activates the complex of ITGB1 + ITGA4.
* MADCAM1 activates the complex of ITGA4 + ITGB7.
* VCAM1 activates the complex of ITGA4 + ITGB7.
* 123605204 [C3] activates the complex of ITGAX + ITGB2.
* ICAM1/ICAM4 activates the complex of ITGAX + ITGB2.
* FGA/FGB/FGG activates the complex of ITGAX + ITGB2.
* ICAM3 activates the complex of ITGAD/123588977 [ITGAD] + ITGB2.
* VCAM1 activates the complex of ITGAD/123588977 [ITGAD] + ITGB2.
* FGA/FGB/FGG activates the complex of ITGAD/123588977 [ITGAD] + ITGB2.
* The complex of NPNT + FREM1/FREM2 + FRAS1 activates the complex of ITGA8 + ITGB1.
* FN1 activates the complex of ITGA2B + ITGB3.
* VWF activates the complex of ITGA2B + ITGB3.
* THBS3 group activates the complex of ITGA2B + ITGB3.
* FGA/FGB/FGG activates the complex of ITGA2B + ITGB3.
* THBS3 group activates the complex of ITGAV + ITGB3.
* VTN activates the complex of ITGAV + ITGB5.
* IBSP activates the complex of ITGAV + ITGB5.
* SPP1 activates the complex of ITGAV + ITGB5.
* DMP1 activates the complex of ITGAV + ITGB3.
* FGA/FGB/FGG activates the complex of ITGAV + ITGB3.
* TGFB1 activates the complex of ITGAV + ITGB5.
* SPP1 activates the complex of ITGA4 + ITGB7.
* FN1 activates the complex of ITGAD/123588977 [ITGAD] + ITGB2.
* VTN activates the complex of ITGA2B + ITGB3.
* FN1 activates the complex of ITGB6 + ITGAV.
* TNR group activates the complex of ITGB6 + ITGAV.
* FN1 activates the complex of ITGB8 + ITGAV.
* DSPP activates the complex of ITGB6 + ITGAV.
* TGFB1 activates the complex of ITGB6 + ITGAV.
* TGFB1 activates the complex of ITGB8 + ITGAV.
* CHAD group (LAMC3, CHAD, COL1A1, COL1A2, COL2A1, COL4A6, COL4A5, COL4A4, COL4A3, COL4A2, COL4A1, COL6A3, COL6A2, COL6A1, COL6A6, COL6A5, COL9A3, COL9A2, COL9A1, THBS3, COMP, THBS4, THBS2, FREM1, FREM2, DMP1, DSPP, FBN1, FGA, FGB, FGG, LAMB4, FN1, NPNT, LAMA1, LAMA2, TNR, TNN, TNC, TNXB, IBSP, ICAM1, ICAM2, ICAM3, ICAM4, LAMA5, LAMA3, LAMA4, LAMB1, LAMB2, LAMB3, LAMC1, LAMC2, RELN, SPP1, TGFB1, THBS1, VCAM1, VTN, VWF, FRAS1, MADCAM1, CDH1, 123611579 [COL6A], 123605204 [C3]) activates the complex of ITGB1 group (ITGB1, ITGB2, ITGB3, ITGB4, ITGB5, ITGB6, ITGB7, ITGB8) + ITGA11 group (ITGA11, ITGA6, ITGA1, ITGA2, ITGA2B, ITGA3, ITGA4, ITGA5, ITGA7, ITGA9, ITGAD, ITGAE, ITGAL, ITGAV, ITGAX, ITGA10, ITGA8, 123588977 [ITGAD], 123588941 [ITGAM]).
* The complex of ITGB1 group + ITGA11 group activates FLNA/FLNB, TLN2/TLN1, VCL, PXN, ACTN4/ACTN1, FERMT2/FERMT1/FERMT3, the complex of PARVB/PARVG/PARVA + LIMS1/LIMS2 + ILK, PTK2 and SRC.
* PXN activates ACTB/ACTG1.
* VCL activates ACTB/ACTG1.
* TLN2/TLN1 activates ACTB/ACTG1.
* FLNA/FLNB activates ACTB/ACTG1.
* The complex of PARVB/PARVG/PARVA + LIMS1/LIMS2 + ILK activates ACTB/ACTG1 and ARHGEF6.
* ARHGEF6 activates RAC1/RAC2/RAC3 and CDC42/123588740 [CDC42].
* CDC42/123588740 [CDC42] indirectly activates ACTB/ACTG1.
* RAC1/RAC2/RAC3 indirectly activates ACTB/ACTG1.
* ACTN4/ACTN1 activates ACTB/ACTG1.
* SRC activates PIK3R1 group (PIK3R1, PIK3R2, PIK3CD, PIK3CA, PIK3CB, 123597809 [PIK3R1_2_3]).
* PIK3R1 group indirectly activates AKT2/AKT1/AKT3.
* AKT2/AKT1/AKT3 activates MTOR by phosphorylation.
* PTK2 activates PIK3R1 group.
* ILK inhibits GSK3B by phosphorylation.
* ILK activates AKT2/AKT1/AKT3 by phosphorylation.
* GSK3B inhibits CTNNB1 by phosphorylation.
* CTNNB1 indirectly activates CCND1/CCND2/CCND3.
* EGF group (EGF, VEGFC, VEGFD, HGF, IGF1, PDGFA, PDGFB, PGF, PDGFC, PDGFD, VEGFA, VEGFB) activates EGFR group (EGFR, ERBB2, FLT1, FLT4, IGF1R, KDR, MET, PDGFRA, PDGFRB).

## Genes
* PIK3CD (123599786): phosphatidylinositol-4,5-bisphosphate 3-kinase catalytic subunit alpha/beta/delta [K00922; EC 2.7.1.153]
* PIK3CA (123611221): phosphatidylinositol-4,5-bisphosphate 3-kinase catalytic subunit alpha/beta/delta [K00922; EC 2.7.1.153]
* PIK3CB (123611503): phosphatidylinositol-4,5-bisphosphate 3-kinase catalytic subunit alpha/beta/delta [K00922; EC 2.7.1.153]
* CTNNB1 (123575759): catenin beta 1 [K02105]
* 123597809: phosphoinositide-3-kinase regulatory subunit alpha/beta/delta [K02649]
* PIK3R1 (123606583): phosphoinositide-3-kinase regulatory subunit alpha/beta/delta [K02649]
* PIK3R2 (123607407): phosphoinositide-3-kinase regulatory subunit alpha/beta/delta [K02649]
* GSK3B (123610928): glycogen synthase kinase 3 beta [K03083; EC 2.7.11.26]
* VWF (123591743): von Willebrand factor [K03900]
* FGA (123591195): fibrinogen alpha chain [K03903]
* FGB (123591207): fibrinogen beta chain [K03904]
* FGG (123591190): fibrinogen gamma chain [K03905]
* 123605204: complement C3-like [K03990]
* EGF (123593848): epidermal growth factor [K04357]
* PDGFA (123588792): platelet-derived growth factor subunit A [K04359]
* EGFR (123606208): epidermal growth factor receptor [K04361; EC 2.7.10.1]
* PDGFRA (123595979): (RefSeq) platelet-derived growth factor receptor alpha [K04363; EC 2.7.10.1]
* RAC1 (123589226): Ras-related C3 botulinum toxin substrate 1 [K04392]
* 123588740: cell division control protein 42 [K04393]
* CDC42 (123597344): cell division control protein 42 [K04393]
* FLNA (123594772): filamin-A [K04437]
* AKT2 (123578945): RAC serine/threonine-protein kinase [K04456; EC 2.7.11.1]
* AKT1 (123584351): RAC serine/threonine-protein kinase [K04456; EC 2.7.11.1]
* AKT3 (123585219): RAC serine/threonine-protein kinase [K04456; EC 2.7.11.1]
* CCND1 (123602056): G1/S-specific cyclin-D1 [K04503]
* THBS3 (123585832): thrombospondin 2/3/4/5 [K04659]
* COMP (123607442): thrombospondin 2/3/4/5 [K04659]
* THBS4 (123607478): thrombospondin 2/3/4/5 [K04659]
* THBS2 (123609312): thrombospondin 2/3/4/5 [K04659]
* ERBB2 (123603596): (RefSeq) receptor tyrosine-protein kinase erbB-2 isoform X1 [K05083; EC 2.7.10.1]
* IGF1R (123582544): (RefSeq) insulin-like growth factor 1 receptor isoform X1 [K05087; EC 2.7.10.1]
* PDGFRB (123576400): (RefSeq) platelet-derived growth factor receptor beta isoform X1 [K05089; EC 2.7.10.1]
* FLT1 (123591409): FMS-like tyrosine kinase 1 [K05096; EC 2.7.10.1]
* FLT4 (123601348): FMS-like tyrosine kinase 4 [K05097; EC 2.7.10.1]
* KDR (123595975): (RefSeq) vascular endothelial growth factor receptor 2 [K05098; EC 2.7.10.1]
* MET (123606743): proto-oncogene tyrosine-protein kinase Met [K05099; EC 2.7.10.1]
* VEGFA (123608429): vascular endothelial growth factor A [K05448]
* VEGFC (123584620): vascular endothelial growth factor C/D [K05449]
* VEGFD (123595083): vascular endothelial growth factor C/D [K05449]
* PDGFC (123591004): platelet derived growth factor C/D [K05450]
* PDGFD (123600577): platelet derived growth factor C/D [K05450]
* IGF1 (123590772): insulin-like growth factor 1 [K05459]
* HGF (123606383): hepatocyte growth factor [K05460]
* LAMC1 (123584942): laminin, gamma 1 [K05635]
* LAMB1 (123606284): laminin, beta 1 [K05636]
* LAMA1 (123588483): laminin, alpha 1/2 [K05637]
* LAMA2 (123608997): laminin, alpha 1/2 [K05637]
* CDH1 (123579359): (RefSeq) cadherin-1 [K05689]
* ACTB (123589369): actin beta/gamma 1 [K05692]
* ACTG1 (123604130): actin beta/gamma 1 [K05692]
* ACTN4 (123578994): actinin alpha 1/4 [K05699]
* ACTN1 (123584043): actinin alpha 1/4 [K05699]
* VCL (123577408): vinculin [K05700]
* SRC (123580240): tyrosine-protein kinase Src [K05704; EC 2.7.10.2]
* FN1 (123599427): (RefSeq) fibronectin isoform X1 [K05717]
* ITGAL (123588850): (RefSeq) integrin alpha-L isoform X1 [K05718]
* ITGB1 (123590499): (RefSeq) integrin beta-1 isoform X1 [K05719]
* PTK2 (123585404): focal adhesion kinase 1 [K05725; EC 2.7.10.2]
* ARHGEF6 (123594959): Rho guanine nucleotide exchange factor 6 [K05729]
* PXN (123587994): (RefSeq) paxillin isoform X1 [K05760]
* COL1A1 (123603477): collagen type I alpha [K06236]
* COL1A2 (123606440): collagen type I alpha [K06236]
* COL4A6 (123595132): collagen type IV alpha [K06237]
* COL4A5 (123595344): collagen type IV alpha [K06237]
* COL4A4 (123599561): collagen type IV alpha [K06237]
* COL4A3 (123599562): collagen type IV alpha [K06237]
* COL4A2 (123599731): collagen type IV alpha [K06237]
* COL4A1 (123599737): collagen type IV alpha [K06237]
* COL6A3 (123599686): collagen type VI alpha [K06238]
* COL6A2 (123610448): collagen type VI alpha [K06238]
* COL6A1 (123610450): collagen type VI alpha [K06238]
* COL6A6 (123611577): collagen type VI alpha [K06238]
* COL6A5 (123611578): collagen type VI alpha [K06238]
* 123611579: collagen type VI alpha [K06238]
* LAMA5 (123579889): laminin, alpha 3/5 [K06240]
* LAMA3 (123588273): laminin, alpha 3/5 [K06240]
* LAMA4 (123608876): laminin, alpha 4 [K06241]
* LAMB2 (123607459): laminin, beta 2 [K06243]
* LAMB3 (123584819): laminin, beta 3 [K06244]
* LAMB4 (123606283): laminin, beta 4 [K06245]
* LAMC2 (123584945): laminin, gamma 2 [K06246]
* LAMC3 (123593066): laminin, gamma 3 [K06247]
* CHAD (123603466): chondroadherin [K06248]
* RELN (123606341): reelin [K06249; EC 3.4.21.-]
* SPP1 (123595542): secreted phosphoprotein 1 [K06250]
* VTN (123603272): vitronectin [K06251]
* TNR (123585039): tenascin [K06252]
* TNN (123585046): tenascin [K06252]
* TNC (123593342): tenascin [K06252]
* TNXB (123608176): tenascin [K06252]
* IBSP (123595610): integrin binding sialoprotein [K06253]
* TLN2 (123582909): talin [K06271]
* TLN1 (123593556): talin [K06271]
* ILK (123601302): integrin-linked kinase [K06272; EC 2.7.11.1]
* PARVB (123591319): parvin [K06275]
* PARVG (123591320): parvin [K06275]
* PARVA (123601387): parvin [K06275]
* 123588941: integrin alpha-M-like isoform X1 [K06461]
* ITGAX (123588931): (RefSeq) integrin alpha-X isoform X1 [K06462]
* ITGB2 (123610471): (RefSeq) integrin beta-2 [K06464]
* ITGA2B (123603824): (RefSeq) integrin alpha-IIb [K06476]
* ITGA1 (123576854): (RefSeq) integrin alpha-1 isoform X1 [K06480]
* ITGA2 (123576841): (RefSeq) integrin alpha-2 [K06481]
* ITGA3 (123603485): (RefSeq) integrin alpha-3 isoform X1 [K06482]
* ITGA4 (123599162): (RefSeq) integrin alpha-4 isoform X1 [K06483]
* ITGA5 (123592026): (RefSeq) integrin alpha-5 [K06484]
* ITGA6 (123599080): (RefSeq) integrin alpha-6 isoform X1 [K06485]
* ICAM3 (123605270): (RefSeq) intercellular adhesion molecule 3 [K06486]
* ITGAV (123599190): (RefSeq) integrin alpha-V [K06487]
* ICAM1 (123605262): (RefSeq) intercellular adhesion molecule 1 isoform X1 [K06490]
* ITGB3 (123603873): (RefSeq) integrin beta-3 [K06493]
* ICAM2 (123603933): (RefSeq) intercellular adhesion molecule 2 [K06523]
* ITGAE (123603160): (RefSeq) integrin alpha-E isoform X1 [K06524]
* ITGB4 (123604016): (RefSeq) integrin beta-4 isoform X1 [K06525]
* VCAM1 (123598324): (RefSeq) vascular cell adhesion protein 1 isoform X1 [K06527]
* ICAM4 (123605264): (RefSeq) LOW QUALITY PROTEIN: intercellular adhesion molecule 4 [K06581]
* ITGA7 (123590053): integrin alpha 7 [K06583]
* ITGA8 (123592072): integrin alpha 8 [K06584]
* ITGA9 (123575817): integrin alpha 9 [K06585]
* ITGA10 (123598599): integrin alpha 10 [K06586]
* ITGA11 (123582817): integrin alpha 11 [K06587]
* ITGB5 (123610995): integrin beta 5 [K06588]
* ITGB6 (123598973): integrin beta 6 [K06589]
* ITGB7 (123591946): integrin beta 7 [K06590]
* ITGB8 (123606531): integrin beta 8 [K06591]
* 123588977: integrin alpha-D-like isoform X1 [K06594]
* ITGAD (123589047): (RefSeq) integrin alpha-D isoform X1 [K06594]
* MADCAM1 (123604943): mucosal vascular addressin cell adhesion molecule 1 [K06779]
* NPNT (123594468): nephronectin [K06824]
* FBN1 (123583056): fibrillin 1 [K06825]
* MTOR (123597172): serine/threonine-protein kinase mTOR [K07203; EC 2.7.11.1]
* RAC2 (123590366): Ras-related C3 botulinum toxin substrate 2 [K07860]
* RAC3 (123604163): Ras-related C3 botulinum toxin substrate 3 [K07861]
* COL9A3 (123579877): collagen type IX alpha [K08131]
* COL9A2 (123599868): collagen type IX alpha [K08131]
* COL9A1 (123608577): collagen type IX alpha [K08131]
* CCND2 (123591183): G1/S-specific cyclin-D2 [K10151]
* CCND3 (123608366): G1/S-specific cyclin-D3 [K10152]
* TGFB1 (123578892): transforming growth factor beta-1 [K13375]
* THBS1 (123583187): thrombospondin 1 [K16857]
* VEGFB (123601880): vascular endothelial growth factor B [K16858]
* PGF (123584086): placenta growth factor [K16859]
* FERMT1 (123580482): kindlin 1 [K17082]
* FERMT2 (123583850): (RefSeq) fermitin family homolog 2 isoform X1 [K17083]
* FERMT3 (123601872): kindlin 3 [K17084]
* PDGFB (123591371): platelet-derived growth factor subunit B [K17386]
* COL2A1 (123590227): collagen type II alpha [K19719]
* DMP1 (123595584): dentin matrix acidic phosphoprotein 1 [K23328]
* LIMS1 (123579607): (RefSeq) LIM and senescent cell antigen-like-containing domain protein 1 isoform X1 [K23354]
* LIMS2 (123598756): (RefSeq) LIM and senescent cell antigen-like-containing domain protein 2 isoform X1 [K23354]
* FRAS1 (123595801): extracelluar matrix protein FRAS1 [K23379]
* FREM1 (123593664): FRAS1-related extracelluar matrix protein 1/2 [K23380]
* FREM2 (123596279): FRAS1-related extracelluar matrix protein 1/2 [K23380]
* DSPP (123595568): dentin sialophosphoprotein [K23573]
* FLNB (123605785): filamin-B [K27392]
